Organism: Cycloclasticus zancles 78-ME, genome GCF_000442595.1 (Gammaproteobacteria); 2 of 3 orthologous groups of one pathway present.

- SrkA, Homoserine kinase (COG2334; EC 2.7.1.39): CYCME_RS12155 (WP_016390391.1, 314 aa)
- ThrC, Threonine synthase (COG0498; EC 4.2.3.1): CYCME_RS07535 (WP_020932680.1, 380 aa)
Not found in this genome: ThrB (COG0083)

Pathway or system: Threonine biosynthesis.
